EMBL GEMs Bartonella tribocorum CIP 105476: Arginine and proline metabolism
Organism: Bartonella tribocorum CIP 105476
17 reactions and 14 genes.
The model file names no subsystems; reactions are grouped by the subsystem or pathway that their identifiers have in BiGG, VMH, KEGG or MetaCyc, so a group may be only a fragment of its pathway.

1. 4-aminobutyrate transaminase, EC 2.6.1.19
   4-Aminobutanoate + 2-Oxoglutarate => L-Glutamate + Succinic semialdehyde  (cytosol)
   Genes: WP_012230439.1

2. N-acetylglutamate synthase, EC 2.3.1.1
   Acetyl-CoA + L-Glutamate => N-Acetyl-L-glutamate + CoA + H+  (cytosol)
   Genes: WP_012230612.1

3. Acetylglutamate kinase, EC 2.7.2.8
   N-Acetyl-L-glutamate + ATP => N-Acetyl-L-glutamyl 5-phosphate + ADP  (cytosol)
   Genes: WP_012230379.1

4. N-acetyl-g-glutamyl-phosphate reductase, EC 1.2.1.38
   N-Acetyl-L-glutamate 5-semialdehyde + NADP+ + Phosphate <=> N-Acetyl-L-glutamyl 5-phosphate + H+ + NADPH  (cytosol)
   Genes: WP_012231865.1

5. Acetylornithine transaminase, EC 2.6.1.11
   N2-Acetyl-L-ornithine + 2-Oxoglutarate <=> N-Acetyl-L-glutamate 5-semialdehyde + L-Glutamate  (cytosol)
   Genes: WP_012230439.1

6. Glutamate 5-kinase, EC 2.7.2.11
   ATP + L-Glutamate => ADP + L-Glutamate 5-phosphate  (cytosol)
   Genes: WP_012230520.1

7. Glutamate-5-semialdehyde dehydrogenase, EC 1.2.1.41
   L-Glutamate 5-phosphate + H+ + NADPH => L-Glutamate 5-semialdehyde + NADP+ + Phosphate  (cytosol)
   Genes: WP_012230522.1

8. L-glutamate 5-semialdehyde dehydratase (spontaneous)
   L-Glutamate 5-semialdehyde => 1-Pyrroline-5-carboxylate + H+ + H2O  (cytosol)
   Genes: none (spontaneous)

9. Pyrroline-5-carboxylate reductase, EC 1.5.1.2
   1-Pyrroline-5-carboxylate + 2 H+ + NADPH => NADP+ + L-Proline  (cytosol)

10. Succinate-semialdehyde dehydrogenase (NADP), EC 1.2.1.79
   H2O + NADP+ + Succinic semialdehyde => 2 H+ + NADPH + Succinate  (cytosol)
   Genes: WP_012231105.1

11. Acetylornithine deacetylase, EC 3.5.1.16
   N2-Acetyl-L-ornithine + H2O => Acetate + Ornithine  (cytosol)

12. Ornithine Decarboxylase, EC 4.1.1.17
   H+ + Ornithine => CO2 + Putrescine  (cytosol)
   Genes: WP_012232152.1

13. Ornithine transaminase, EC 2.6.1.13
   2-Oxoglutarate + Ornithine => L-Glutamate + L-Glutamate 5-semialdehyde  (cytosol)
   Genes: WP_012230439.1

14. Aminopeptidase (pro-gly)
   H2O + L-Prolinylglycine => Glycine + L-Proline  (cytosol)
   Genes: WP_012230618.1 or WP_038473406.1

15. Argininosuccinate synthase, EC 6.3.4.5
   L-Aspartate + ATP + L-Citrulline => AMP + N(omega)-(L-Arginino)succinate + H+ + Diphosphate  (cytosol)
   Genes: WP_012230295.1

16. Argininosuccinate lyase, EC 4.3.2.1
   N(omega)-(L-Arginino)succinate <=> L-Arginine + Fumarate  (cytosol)
   Genes: WP_012232579.1

17. Carbamoyl-phosphate synthase (glutamine-hydrolysing), EC 6.3.5.5
   2 ATP + L-Glutamine + H2O + Bicarbonate => 2 ADP + Carbamoyl phosphate + L-Glutamate + 2 H+ + Phosphate  (cytosol)
   Genes: WP_012232086.1 or (WP_012231284.1 and WP_012232086.1)